# Enzyme classification > EC_3 hydrolases > EC_3.2 glycosylase

Organism: Trochodendron aralioides
Source: MapMan bin assignment (PLAZA 5.0)

Genes assigned to this bin (171):
TAR020G0005, TAR258G0002, TAR269G0001, TAR362G0011, TAR362G0040, TAR362G0074, TAR362G0230, TAR362G0274, TAR362G0293, TAR362G0575, TAR362G0666, TAR362G1068, TAR362G1214, TAR365G0506, TAR365G0528, TAR365G0566, TAR365G0628, TAR365G0669, TAR365G0894, TAR365G0995, TAR365G1045, TAR365G1075, TAR365G1080, TAR365G1179, TAR369G0112,
TAR369G0183, TAR369G0243, TAR369G0510, TAR369G0552, TAR369G0695, TAR369G0794, TAR369G0888, TAR369G0894, TAR369G0950, TAR371G0162, TAR371G0418, TAR371G0690, TAR371G0722, TAR371G0892, TAR371G0902, TAR371G1134, TAR371G1212, TAR374G0057, TAR374G0308, TAR374G0470, TAR374G0531, TAR374G0717, TAR374G1474, TAR374G1736, TAR375G0534,
TAR375G0746, TAR375G0825, TAR376G0580, TAR377G0001, TAR381G0252, TAR381G0992, TAR381G1288, TAR381G1466, TAR381G1496, TAR383G0097, TAR383G0181, TAR383G0270, TAR383G0474, TAR383G0648, TAR383G0758, TAR383G0850, TAR383G0875, TAR383G0887, TAR383G0939, TAR383G0948, TAR409G0002, TAR468G0006, TAR475G0002, TAR481G0001, TAR622G0738,
TAR622G0955, TAR622G0992, TAR623G0340, TAR623G0626, TAR623G1130, TAR623G1274, TAR623G1456, TAR623G1711, TAR624G0524, TAR624G0970, TAR624G1026, TAR624G1060, TAR624G1436, TAR625G0078, TAR625G0410, TAR625G0637, TAR625G0753, TAR626G0138, TAR626G0193, TAR626G0354, TAR626G0366, TAR626G0567, TAR626G0738, TAR626G0828, TAR626G0852,
TAR626G0879, TAR626G0920, TAR626G1070, TAR626G1100, TAR626G1196, TAR626G1341, TAR626G1437, TAR626G1555, TAR626G1660, TAR626G1693, TAR626G1805, TAR626G1927, TAR627G0323, TAR627G0416, TAR627G0633, TAR627G0932, TAR628G0160, TAR628G0772, TAR628G0885, TAR628G0896, TAR628G0996, TAR628G1716, TAR629G0182, TAR629G0232, TAR629G0449,
TAR629G0588, TAR629G0663, TAR629G1082, TAR629G1664, TAR629G2380, TAR629G2504, TAR629G2587, TAR629G2634, TAR629G3138, TAR629G3277, TAR629G3437, TAR633G0088, TAR633G0115, TAR633G0163, TAR633G0314, TAR633G0467, TAR633G0492, TAR633G1169, TAR633G1332, TAR633G1437, TAR633G1569, TAR633G1798, TAR633G2158, TAR633G2244, TAR633G2466,
TAR633G2558, TAR633G2689, TAR633G2727, TAR636G0148, TAR636G0375, TAR636G0482, TAR636G0503, TAR636G0999, TAR636G1197, TAR636G1326, TAR636G1924, TAR636G1980, TAR636G2696, TAR636G2737, TAR636G2895, TAR636G3037, TAR636G3044, TAR636G3250, TAR636G3594, TAR636G3643, TAR636G3672

Identifier: 50.3.2
Parent bin: Enzyme classification > EC_3 hydrolases
